Phosphatidylethanolamine biosynthesis in Kribbella turkmenica

Class: Phospholipid metabolism. Proteins placed by automatic annotation (unreviewed entries).

Other members. Genes: E1218_34440 (A0A4R4WC03)
